A KEGG organism pathway
Organism: Magnetospira sp. QH-2 (Prokaryotes > Bacteria > Alphaproteobacteria > Magnetospira)
Genes are placed on KEGG's reference pathway by orthology. The organism may not use every step.

[Reactions]
  5-Fluoromuconolactone => 2-Maleylacetate. 5-Fluoromuconolactone + H2O <=> 2-Maleylacetate + Hydrofluoric acid (R08120, EC 3.1.1.45). Catalysed by carboxymethylenebutenolidase: MGMAQ_1869, clcD (MGMAQ_0280), MGMAQ_1807.
  4-Fluoromuconolactone => 2-Maleylacetate. 4-Fluoromuconolactone + H2O <=> 2-Maleylacetate + Hydrofluoric acid (R08121, EC 3.1.1.45). Catalysed by carboxymethylenebutenolidase: MGMAQ_1869, clcD, MGMAQ_1807.

The pathway described above: Fluorobenzoate degradation - Magnetospira sp. QH-2
KEGG pathway magq00364
Class: Metabolism > Xenobiotics biodegradation and metabolism
